Selenocysteinyl-tRNA(Sec) biosynthesis in Glaciihabitans arcticus

Class: Aminoacyl-tRNA biosynthesis. Proteins placed by automatic annotation (unreviewed entries).

Sub-pathway: L-seryl-tRNA(Sec) from L-serine and tRNA(Sec)
Step 1 of 1: serine--tRNA ligase (EC 6.1.1.11). Genes: serS (EYE40_13275, A0A4Q9GXF7)
  tRNA(Ser) + L-serine + ATP = L-seryl-tRNA(Ser) + AMP + diphosphate + H(+) [RHEA:12292]
  tRNA(Sec) + L-serine + ATP = L-seryl-tRNA(Sec) + AMP + diphosphate + H(+) [RHEA:42580]
